Pathway: Segawa syndrome pathway
Species: Chinchilla lanigera
Database: Rat Genome Database Pathway Ontology annotations
Description: A movement disorder caused by defects in the tyrosine hydroxylase enzyme that converts tyrosine to L-DOPA, the precursor of dopamine in the dopamine biosynthetic pathway of the other two catecholamines downstream of it, norepinephrine and epinephrine.
Identifier: PW:0001612
Parent terms: is a movement disorder pathway
Evidence codes: ISO sequence orthology

Genes annotated directly: ISO from SMPDB (7):
- Cbr1 (carbonyl reductase 1)
- Dhfr (dihydrofolate reductase)
- Gch1 (GTP cyclohydrolase 1)
- Gchfr (GTP cyclohydrolase I feedback regulator)
- Pts (6-pyruvoyltetrahydropterin synthase)
- Qdpr (quinoid dihydropteridine reductase)
- Spr (sepiapterin reductase)
